N(7)-methylguanine-tRNA biosynthesis in Carpinus fangiana

Class: tRNA modification. Proteins placed by automatic annotation (unreviewed entries).

Member: tRNA (guanine(46)-N(7))-methyltransferase (EC 2.1.1.33). Genes: FH972_013324 (A0A5N6R6L7)
  guanosine(46) in tRNA + S-adenosyl-L-methionine = N(7)-methylguanosine(46) in tRNA + S-adenosyl-L-homocysteine [RHEA:42708]
Other members. Genes: FH972_025782 (A0A5N6L2F3), FH972_006165 (A0A5N6QRG2)
